Naphthalene degradation - Streptomyces tubbatahanensis
KEGG pathway stub00626
Organism: Streptomyces tubbatahanensis (Prokaryotes > Bacteria > Actinomycetota > Streptomyces)
Projected from a reference pathway through KEGG orthologs, so not all of it need apply to this organism.
Class: Metabolism > Xenobiotics biodegradation and metabolism

[Reactions]
1-Hydroxymethylnaphthalene => 1-Naphthaldehyde. 1-Hydroxymethylnaphthalene + NAD+ <=> 1-Naphthaldehyde + NADH + H+ (R06917, EC 1.1.1.1). Catalysed by S-(hydroxymethyl)glutathione dehydrogenase / alcohol dehydrogenase: MMF93_09975; alcohol dehydrogenase, propanol-preferring: MMF93_29030.
(2-Naphthyl)methanol => 2-Naphthaldehyde. (2-Naphthyl)methanol + NAD+ <=> 2-Naphthaldehyde + NADH + H+ (R06927, EC 1.1.1.1). Catalysed by S-(hydroxymethyl)glutathione dehydrogenase / alcohol dehydrogenase: MMF93_09975; alcohol dehydrogenase, propanol-preferring: MMF93_29030.
